Organism: Salegentibacter salinarum. Proteins placed by automatic annotation (unreviewed entries).

Sub-pathway: N(2)-acetyl-L-ornithine from L-glutamate
Step 2 of 4: acetylglutamate kinase (EC 2.7.2.8). Genes: argB (APR41_07695, A0A2N0TPL8)
  N-acetyl-L-glutamate + ATP = N-acetyl-L-glutamyl 5-phosphate + ADP [RHEA:14629]
Step 3 of 4: N-acetyl-gamma-glutamyl-phosphate reductase (EC 1.2.1.38). Genes: argC (APR41_07675, A0A2N0TPN8)
  N-acetyl-L-glutamate 5-semialdehyde + phosphate + NADP(+) = N-acetyl-L-glutamyl 5-phosphate + NADPH + H(+) [RHEA:21588]

Sub-pathway: carbamoyl phosphate from bicarbonate
Step 1 of 1: carbamoyl-phosphate synthase (glutamine-hydrolyzing) (EC 6.3.5.5). Genes: carA (APR41_09315, A0A2N0TP79)
  hydrogencarbonate + L-glutamine + 2 ATP + H2O = carbamoyl phosphate + L-glutamate + 2 ADP + phosphate + 2 H(+) [RHEA:18633]
  L-glutamine + H2O = L-glutamate + NH4(+) [RHEA:15889]

Sub-pathway: L-arginine from L-ornithine and carbamoyl phosphate
Step 3 of 3: argininosuccinate lyase (EC 4.3.2.1). Genes: argH (APR41_07705, A0A2N0TPN2)
  2-(N(omega)-L-arginino)succinate = fumarate + L-arginine [RHEA:24020]

Not placed at a step:
Member: N-succinylornithine carbamoyltransferase (EC 2.1.3.11). Genes: argF' (APR41_07690, A0A2N0TPM2)
  N(2)-succinyl-L-ornithine + carbamoyl phosphate = N(2)-succinyl-L-citrulline + phosphate + H(+) [RHEA:25884]
Other members. Genes: APR41_07670 (A0A2N0TPL9)

Pathway: L-arginine biosynthesis (amino-acid biosynthesis) in Salegentibacter salinarum.
